Organism: Clostridium uliginosum. Proteins placed by automatic annotation (unreviewed entries).

Sub-pathway: iminoaspartate from L-aspartate (oxidase route)
Step 1 of 1: L-aspartate oxidase (EC 1.4.3.16). Genes: SAMN05421842_12119 (A0A1I1PVD9)
  L-aspartate + O2 = iminosuccinate + H2O2 [RHEA:25876]

Sub-pathway: nicotinate D-ribonucleotide from nicotinate
Step 1 of 1: nicotinate phosphoribosyltransferase (EC 6.3.4.21). Genes: SAMN05421842_10976 (A0A1I1LXQ5)
  5-phospho-alpha-D-ribose 1-diphosphate + nicotinate + ATP + H2O = nicotinate beta-D-ribonucleotide + ADP + phosphate + diphosphate [RHEA:36163]

Sub-pathway: quinolinate from iminoaspartate
Step 1 of 1: quinolinate synthase (EC 2.5.1.72). Genes: SAMN05421842_12118 (A0A1I1PUV1)
  iminosuccinate + dihydroxyacetone phosphate = quinolinate + phosphate + 2 H2O + H(+) [RHEA:25888]

Sub-pathway: nicotinate D-ribonucleotide from quinolinate
Step 1 of 1: nicotinate-nucleotide diphosphorylase (carboxylating) (EC 2.4.2.19). Genes: SAMN05421842_12120 (A0A1I1Q3H7)
  nicotinate beta-D-ribonucleotide + CO2 + diphosphate = quinolinate + 5-phospho-alpha-D-ribose 1-diphosphate + 2 H(+) [RHEA:12733]

Sub-pathway: deamido-NAD(+) from nicotinate D-ribonucleotide
Step 1 of 1: nicotinate-nucleotide adenylyltransferase (EC 2.7.7.18). Genes: nadD (SAMN05421842_102105, A0A1I1IBE7)
  nicotinate beta-D-ribonucleotide + ATP + H(+) = deamido-NAD(+) + diphosphate [RHEA:22860]

Sub-pathway: NAD(+) from deamido-NAD(+) (L-Gln route)
Step 1 of 1: NAD(+) synthase (glutamine-hydrolyzing) (EC 6.3.5.1). Genes: nadE (SAMN05421842_11271, A0A1I1MVY4)
  deamido-NAD(+) + L-glutamine + ATP + H2O = L-glutamate + AMP + diphosphate + NAD(+) + H(+) [RHEA:24384]

Pathway: NAD(+) biosynthesis (cofactor biosynthesis) in Clostridium uliginosum.
